Organism: Sneathiella chungangensis. Proteins placed by automatic annotation (unreviewed entries).

Sub-pathway: FAD from FMN
Step 1 of 1: FAD synthase (EC 2.7.7.2); riboflavin kinase (EC 2.7.1.26). Genes: GQF03_14410 (A0A845MHS9)
  FMN + ATP + H(+) = FAD + diphosphate [RHEA:17237]
  riboflavin + ATP = FMN + ADP + H(+) [RHEA:14357]

Pathway: FAD biosynthesis (cofactor biosynthesis) in Sneathiella chungangensis.
